Organism: Ornithinibacillus caprae. Proteins placed by automatic annotation (unreviewed entries).

Sub-pathway: XMP from IMP
Step 1 of 1: IMP dehydrogenase (EC 1.1.1.205). Genes: guaB (GMD78_06905, A0A6N8FFX9)
  IMP + NAD(+) + H2O = XMP + NADH + H(+) [RHEA:11708]

Pathway: XMP biosynthesis via de novo pathway (purine metabolism) in Ornithinibacillus caprae.
